A KEGG organism pathway
Organism: Treponema primitia (Prokaryotes > Bacteria > Spirochaetota > Treponema)
The steps and any description are KEGG's general ones. This genome's genes are matched to them by orthology.

## Reactions
D-Glucose 1-phosphate => dTDP-glucose. dTTP + D-Glucose 1-phosphate <=> Diphosphate + dTDP-glucose (R02328, EC 2.7.7.24). Catalysed by glucose-1-phosphate thymidylyltransferase: rfbA (TREPR_2382).
dTDP-glucose => dTDP-4-oxo-6-deoxy-D-glucose. dTDP-glucose <=> dTDP-4-oxo-6-deoxy-D-glucose + H2O (R06513, EC 4.2.1.46). Catalysed by dTDP-glucose 4,6-dehydratase: rfbB (TREPR_2385).

The pathway described above: Acarbose and validamycin biosynthesis - Treponema primitia
KEGG pathway tpi00525
Class: Metabolism > Biosynthesis of other secondary metabolites
